EMBL GEMs Cephaloticoccus primus CAG34: Histidine metabolism
Organism: Cephaloticoccus primus CAG34
10 reactions and 9 genes.
The model file names no subsystems; reactions are grouped by the subsystem or pathway that their identifiers have in BiGG, VMH, KEGG or MetaCyc, so a group may be only a fragment of its pathway.

1. Phosphoribosylpyrophosphate synthetase (PRPPS), EC 2.7.6.1
   ATP + Alpha-D-Ribose 5-phosphate ⇌ AMP + H+ + 5-Phospho-alpha-D-ribose 1-diphosphate  (cytosol)
   Genes: WP_068630813.1

2. ATP phosphoribosyltransferase (ATPPRT), EC 2.4.2.17
   ATP + 5-Phospho-alpha-D-ribose 1-diphosphate → Diphosphate + 1-(5-Phosphoribosyl)-ATP  (cytosol)
   Genes: WP_068630983.1

3. Phosphoribosyl-ATP pyrophosphatase (PRATPP), EC 3.6.1.31
   H2O + 1-(5-Phosphoribosyl)-ATP → H+ + Diphosphate + 1-(5-Phosphoribosyl)-AMP  (cytosol)
   Genes: WP_068628584.1

4. Phosphoribosyl-AMP cyclohydrolase (PRAMPC), EC 3.5.4.19
   H2O + 1-(5-Phosphoribosyl)-AMP → 1-(5-Phosphoribosyl)-5-[(5-phosphoribosylamino)methylideneamino]imidazole-4-carboxamide  (cytosol)
   Genes: WP_068628584.1

5. 1-(5-phosphoribosyl)-5-[(5-phosphoribosylamino)methylideneamino)imidazole-4-carboxamide isomerase (PRMICI), EC 5.3.1.16
   1-(5-Phosphoribosyl)-5-[(5-phosphoribosylamino)methylideneamino]imidazole-4-carboxamide ⇌ 5-[(5-phospho-1-deoxyribulos-1-ylamino)methylideneamino]-1-(5-phosphoribosyl)imidazole-4-carboxamide  (cytosol)
   Genes: WP_068628873.1

6. Imidazole-glycerol-3-phosphate synthase (IG3PS), EC 4.1.3.-
   L-Glutamine + 5-[(5-phospho-1-deoxyribulos-1-ylamino)methylideneamino]-1-(5-phosphoribosyl)imidazole-4-carboxamide → 5-Amino-1-(5-Phospho-D-ribosyl)imidazole-4-carboxamide + D-erythro-1-(Imidazol-4-yl)glycerol 3-phosphate + L-Glutamate + H+  (cytosol)
   Genes: WP_082781021.1 or (WP_068630170.1 and WP_082781021.1)

7. Imidazoleglycerol-phosphate dehydratase (IGPDH), EC 4.2.1.19
   D-erythro-1-(Imidazol-4-yl)glycerol 3-phosphate → H2O + 3-(Imidazol-4-yl)-2-oxopropyl phosphate  (cytosol)
   Genes: WP_068630868.1

8. Histidinol-phosphate transaminase (HSTPT), EC 2.6.1.9
   L-Glutamate + 3-(Imidazol-4-yl)-2-oxopropyl phosphate → 2-Oxoglutarate + L-Histidinol phosphate  (cytosol)
   Genes: WP_082781022.1

9. Histidinol-phosphatase (HISTP), EC 3.1.3.15
   H2O + L-Histidinol phosphate → L-Histidinol + Phosphate  (cytosol)

10. Histidinol dehydrogenase (HISTD), EC 1.1.1.23
   H2O + L-Histidinol + 2 Nicotinamide adenine dinucleotide → 3 H+ + L-Histidine + 2 Nicotinamide adenine dinucleotide - reduced  (cytosol)
   Genes: WP_082781023.1